Glycerophospholipid metabolism in Curvibacter delicatus NBRC 14919 (part 1 of 2)
Subsystem of EMBL GEMs Curvibacter delicatus NBRC 14919, a genome-scale metabolic model of Curvibacter delicatus NBRC 14919. It holds 184 reactions and 22 genes.
The model file names no subsystems; reactions are grouped by the subsystem or pathway that their identifiers have in BiGG, VMH, KEGG or MetaCyc, so a group may be only a fragment of its pathway.

reaction | equation | compartment | EC | gene rule | PMID
Acyl-(acyl carrier protein):phosphate acyltransferase (C12:0) | Dodecanoyl-ACP (n-C12:0ACP) + H+ + Phosphate => Acyl carrier protein + Dodecanoly-phosphate (n-C12:0) | cytosol | - | WP_066705501.1 or (WP_066705501.1 and WP_066705508.1) | -
Acyl-phosphate:glycerol-3-phosphate acyltransferase (C12:0) | Dodecanoly-phosphate (n-C12:0) + Glycerol 3-phosphate => 1-dodecanoyl-sn-glycerol 3-phosphate + H+ + Phosphate | cytosol | - | WP_066710326.1 | -
1-tetradecanoyl-sn-glycerol 3-phosphate O-acyltransferase (n-C12:0) | 1-dodecanoyl-sn-glycerol 3-phosphate + Dodecanoyl-ACP (n-C12:0ACP) => Acyl carrier protein + 1,2-didodecanoyl-sn-glycerol 3-phosphate | cytosol | 2.3.1.51 | WP_066706876.1 | -
CDP-diacylglycerol synthetase (n-C12:0) | CTP + H+ + 1,2-didodecanoyl-sn-glycerol 3-phosphate => CDP-1,2-didodecanoylglycerol + Diphosphate | cytosol | 2.7.7.41 | WP_066705975.1 | -
Phosphatidylglycerol synthase (n-C12:0) | CDP-1,2-didodecanoylglycerol + Glycerol 3-phosphate => CMP + H+ + Phosphatidylglycerophosphate (didodecanoyl, n-C12:0) | cytosol | 2.7.8.5 | WP_066709265.1 | -
Phosphatidylglycerol phosphate phosphatase (n-C14:0) | H2O + Phosphatidylglycerophosphate (didodecanoyl, n-C12:0) => Phosphatidylglycerol (didodecanoyl, n-C12:0) + Phosphate | cytosol | 3.1.3.27 | WP_084382770.1 | -
Phosphatidylserine syntase (n-C12:0) | CDP-1,2-didodecanoylglycerol + L-Serine => CMP + H+ + Phosphatidylserine (didodecanoyl, n-C12:0) | cytosol | 2.7.8.8 | WP_066710195.1 | -
Phosphatidylserine decarboxylase (n-C12:0) | H+ + Phosphatidylserine (didodecanoyl, n-C12:0) => CO2 + Phosphatidylethanolamine (didodecanoyl, n-C12:0) | cytosol | 4.1.1.65 | WP_066705315.1 | -
Phosphatidate phosphatase (n-C12:0) | H2O + 1,2-didodecanoyl-sn-glycerol 3-phosphate => 1,2-Diacyl-sn-glycerol (didodecanoyl, n-C12:0) + Phosphate | cytosol | - | - | -
Diacylglycerol kinase (n-C12:0) | 1,2-Diacyl-sn-glycerol (didodecanoyl, n-C12:0) + ATP => ADP + H+ + 1,2-didodecanoyl-sn-glycerol 3-phosphate | cytosol | - | WP_066704415.1 or WP_066710222.1 | -
Acyl-(acyl carrier protein):phosphate acyltransferase (C14:0) | H+ + Myristoyl-ACP (n-C14:0ACP) + Phosphate => Acyl carrier protein + Tetradecanoyl-phosphate (n-C14:0) | cytosol | - | WP_066705501.1 or (WP_066705501.1 and WP_066705508.1) | -
Acyl-phosphate:glycerol-3-phosphate acyltransferase (C14:0) | Glycerol 3-phosphate + Tetradecanoyl-phosphate (n-C14:0) => 1-tetradecanoyl-sn-glycerol 3-phosphate + H+ + Phosphate | cytosol | - | WP_066710326.1 | -
1-tetradecanoyl-sn-glycerol 3-phosphate O-acyltransferase (n-C14:0) | 1-tetradecanoyl-sn-glycerol 3-phosphate + Myristoyl-ACP (n-C14:0ACP) => Acyl carrier protein + 1,2-ditetradecanoyl-sn-glycerol 3-phosphate | cytosol | 2.3.1.51 | WP_066706876.1 | -
CDP-diacylglycerol synthetase (n-C14:0) | CTP + H+ + 1,2-ditetradecanoyl-sn-glycerol 3-phosphate => CDP-1,2-ditetradecanoylglycerol + Diphosphate | cytosol | 2.7.7.41 | - | -
Phosphatidylglycerol synthase (n-C14:0) | CDP-1,2-ditetradecanoylglycerol + Glycerol 3-phosphate => CMP + H+ + Phosphatidylglycerophosphate (ditetradecanoyl, n-C14:0) | cytosol | - | WP_066709265.1 | -
Phosphatidylglycerol phosphate phosphatase (n-C14:0) | H2O + Phosphatidylglycerophosphate (ditetradecanoyl, n-C14:0) => Phosphatidylglycerol (ditetradecanoyl, n-C14:0) + Phosphate | cytosol | - | WP_084382770.1 | -
Phosphatidylserine syntase (n-C14:0) | CDP-1,2-ditetradecanoylglycerol + L-Serine => CMP + H+ + Phosphatidylserine (ditetradecanoyl, n-C14:0) | cytosol | - | - | -
Phosphatidylserine decarboxylase (n-C14:0) | H+ + Phosphatidylserine (ditetradecanoyl, n-C14:0) => CO2 + Phosphatidylethanolamine (ditetradecanoyl, n-C14:0) | cytosol | - | WP_066705315.1 | -
Phosphatidate phosphatase (n-C14:0) | H2O + 1,2-ditetradecanoyl-sn-glycerol 3-phosphate => 1,2-Diacyl-sn-glycerol (ditetradecanoyl, n-C14:0) + Phosphate | cytosol | - | - | -
Diacylglycerol kinase (n-C14:0) | 1,2-Diacyl-sn-glycerol (ditetradecanoyl, n-C14:0) + ATP => ADP + H+ + 1,2-ditetradecanoyl-sn-glycerol 3-phosphate | cytosol | - | WP_066704415.1 or WP_066710222.1 | -
Acyl-(acyl carrier protein):phosphate acyltransferase (C14:1) | H+ + Phosphate + Cis-tetradec-7-enoyl-[acyl-carrier protein] (n-C14:1) => Acyl carrier protein + Tetradecanoyl-phosphate (n-C14:1) | cytosol | - | WP_066705501.1 or (WP_066705501.1 and WP_066705508.1) | -
Acyl-phosphate:glycerol-3-phosphate acyltransferase (C14:1) | Glycerol 3-phosphate + Tetradecanoyl-phosphate (n-C14:1) => 1-tetradec-7-enoyl-sn-glycerol 3-phosphate + H+ + Phosphate | cytosol | - | WP_066710326.1 | -
1-tetradec-7-enoyl-sn-glycerol 3-phosphate O-acyltransferase (n-C14:1) | 1-tetradec-7-enoyl-sn-glycerol 3-phosphate + Cis-tetradec-7-enoyl-[acyl-carrier protein] (n-C14:1) => Acyl carrier protein + 1,2-ditetradec-7-enoyl-sn-glycerol 3-phosphate | cytosol | 2.3.1.51 | WP_066706876.1 | -
CDP-diacylglycerol synthetase (n-C14:1) | CTP + H+ + 1,2-ditetradec-7-enoyl-sn-glycerol 3-phosphate => CDP-1,2-ditetradec-7-enoylglycerol + Diphosphate | cytosol | 2.7.7.41 | - | -
Phosphatidylglycerol synthase (n-C14:1) | CDP-1,2-ditetradec-7-enoylglycerol + Glycerol 3-phosphate => CMP + H+ + Phosphatidylglycerophosphate (ditetradec-7-enoyl, n-C14:1) | cytosol | - | WP_066709265.1 | -
Phosphatidylglycerol phosphate phosphatase (n-C14:1) | H2O + Phosphatidylglycerophosphate (ditetradec-7-enoyl, n-C14:1) => Phosphatidylglycerol (ditetradec-7-enoyl, n-C14:1) + Phosphate | cytosol | - | WP_084382770.1 | -
Phosphatidylserine syntase (n-C14:1) | CDP-1,2-ditetradec-7-enoylglycerol + L-Serine => CMP + H+ + Phosphatidylserine (ditetradec-7-enoyl, n-C14:1) | cytosol | - | - | -
Phosphatidylserine decarboxylase (n-C14:1) | H+ + Phosphatidylserine (ditetradec-7-enoyl, n-C14:1) => CO2 + Phosphatidylethanolamine (ditetradec-7-enoyl, n-C14:1) | cytosol | - | WP_066705315.1 | -
Phosphatidate phosphatase (n-C14:1) | H2O + 1,2-ditetradec-7-enoyl-sn-glycerol 3-phosphate => 1,2-Diacyl-sn-glycerol (ditetradec-7-enoyl, n-C14:1) + Phosphate | cytosol | - | - | -
Diacylglycerol kinase (n-C14:1) | 1,2-Diacyl-sn-glycerol (ditetradec-7-enoyl, n-C14:1) + ATP => ADP + H+ + 1,2-ditetradec-7-enoyl-sn-glycerol 3-phosphate | cytosol | - | WP_066704415.1 or WP_066710222.1 | -
Acyl-(acyl carrier protein):phosphate acyltransferase (C16:0) | H+ + Palmitoyl-ACP (n-C16:0ACP) + Phosphate => Acyl carrier protein + Hexadecanoyl-phosphate (n-C16:0) | cytosol | - | WP_066705501.1 or (WP_066705501.1 and WP_066705508.1) | -
Acyl-phosphate:glycerol-3-phosphate acyltransferase (C16:0) | Glycerol 3-phosphate + Hexadecanoyl-phosphate (n-C16:0) => 1-hexadecanoyl-sn-glycerol 3-phosphate + H+ + Phosphate | cytosol | - | WP_066710326.1 | -
1-hexadecanoyl-sn-glycerol 3-phosphate O-acyltransferase (n-C16:0) | 1-hexadecanoyl-sn-glycerol 3-phosphate + Palmitoyl-ACP (n-C16:0ACP) => Acyl carrier protein + 1,2-dihexadecanoyl-sn-glycerol 3-phosphate | cytosol | 2.3.1.51 | WP_066706876.1 | -
CDP-diacylglycerol synthetase (n-C16:0) | CTP + H+ + 1,2-dihexadecanoyl-sn-glycerol 3-phosphate => CDP-1,2-dihexadecanoylglycerol + Diphosphate | cytosol | 2.7.7.41 | WP_066705975.1 | -
Phosphatidylglycerol synthase (n-C16:0) | CDP-1,2-dihexadecanoylglycerol + Glycerol 3-phosphate => CMP + H+ + Phosphatidylglycerophosphate (dihexadecanoyl, n-C16:0) | cytosol | 2.7.8.5 | WP_066709265.1 | -
Phosphatidylglycerol phosphate phosphatase (n-C16:0) | H2O + Phosphatidylglycerophosphate (dihexadecanoyl, n-C16:0) => Phosphatidylglycerol (dihexadecanoyl, n-C16:0) + Phosphate | cytosol | 3.1.3.27 | WP_084382770.1 | -
Phosphatidylserine syntase (n-C16:0) | CDP-1,2-dihexadecanoylglycerol + L-Serine => CMP + H+ + Phosphatidylserine (dihexadecanoyl, n-C16:0) | cytosol | 2.7.8.8 | WP_066710195.1 | -
Phosphatidylserine decarboxylase (n-C16:0) | H+ + Phosphatidylserine (dihexadecanoyl, n-C16:0) => CO2 + Phosphatidylethanolamine (dihexadecanoyl, n-C16:0) | cytosol | 4.1.1.65 | WP_066705315.1 | -
Phosphatidate phosphatase (n-C16:0) | H2O + 1,2-dihexadecanoyl-sn-glycerol 3-phosphate => 1,2-Diacyl-sn-glycerol (dihexadecanoyl, n-C16:0) + Phosphate | cytosol | 3.1.3.4 | - | -
Diacylglycerol kinase (n-C16:0) | 1,2-Diacyl-sn-glycerol (dihexadecanoyl, n-C16:0) + ATP => ADP + H+ + 1,2-dihexadecanoyl-sn-glycerol 3-phosphate | cytosol | 2.7.1.107 | WP_066704415.1 or WP_066710222.1 | -
Acyl-(acyl carrier protein):phosphate acyltransferase (C16:1) | H+ + Cis-hexadec-9-enoyl-[acyl-carrier protein] (n-C16:1) + Phosphate => Acyl carrier protein + Hexadecanoyl-phosphate (n-C16:1) | cytosol | - | WP_066705501.1 or (WP_066705501.1 and WP_066705508.1) | -
Acyl-phosphate:glycerol-3-phosphate acyltransferase (C16:1) | Glycerol 3-phosphate + Hexadecanoyl-phosphate (n-C16:1) => 1-hexadec-9-enoyl-sn-glycerol 3-phosphate + H+ + Phosphate | cytosol | - | WP_066710326.1 | -
1-hexadec-7-enoyl-sn-glycerol 3-phosphate O-acyltransferase (n-C16:1) | 1-hexadec-9-enoyl-sn-glycerol 3-phosphate + Cis-hexadec-9-enoyl-[acyl-carrier protein] (n-C16:1) => Acyl carrier protein + 1,2-dihexadec-9-enoyl-sn-glycerol 3-phosphate | cytosol | 2.3.1.51 | WP_066706876.1 | -
CDP-diacylglycerol synthetase (n-C16:1) | CTP + H+ + 1,2-dihexadec-9-enoyl-sn-glycerol 3-phosphate => CDP-1,2-dihexadec-9-enoylglycerol + Diphosphate | cytosol | 2.7.7.41 | WP_066705975.1 | -
Phosphatidylglycerol synthase (n-C16:1) | CDP-1,2-dihexadec-9-enoylglycerol + Glycerol 3-phosphate => CMP + H+ + Phosphatidylglycerophosphate (dihexadec-9-enoyl, n-C16:1) | cytosol | 2.7.8.5 | WP_066709265.1 | -
Phosphatidylglycerol phosphate phosphatase (n-C16:1) | H2O + Phosphatidylglycerophosphate (dihexadec-9-enoyl, n-C16:1) => Phosphatidylglycerol (dihexadec-9-enoyl, n-C16:1) + Phosphate | cytosol | 3.1.3.27 | WP_084382770.1 | -
Phosphatidylserine syntase (n-C16:1) | CDP-1,2-dihexadec-9-enoylglycerol + L-Serine => CMP + H+ + Phosphatidylserine (dihexadec-9-enoyl, n-C16:1) | cytosol | 2.7.8.8 | WP_066710195.1 | -
Phosphatidylserine decarboxylase (n-C16:1) | H+ + Phosphatidylserine (dihexadec-9-enoyl, n-C16:1) => CO2 + Phosphatidylethanolamine (dihexadec-9enoyl, n-C16:1) | cytosol | 4.1.1.65 | WP_066705315.1 | -
Phosphatidate phosphatase (n-C16:1) | H2O + 1,2-dihexadec-9-enoyl-sn-glycerol 3-phosphate => 1,2-Diacyl-sn-glycerol (dihexadec-9-enoyl, n-C16:1) + Phosphate | cytosol | - | - | -
Diacylglycerol kinase (n-C16:1) | 1,2-Diacyl-sn-glycerol (dihexadec-9-enoyl, n-C16:1) + ATP => ADP + H+ + 1,2-dihexadec-9-enoyl-sn-glycerol 3-phosphate | cytosol | - | WP_066704415.1 or WP_066710222.1 | -
Acyl-(acyl carrier protein):phosphate acyltransferase (C18:0) | H+ + Octadecanoyl-ACP (n-C18:0ACP) + Phosphate => Acyl carrier protein + Octadecanoyl-phosphate (n-C18:0) | cytosol | - | WP_066705501.1 or (WP_066705501.1 and WP_066705508.1) | -
Acyl-phosphate:glycerol-3-phosphate acyltransferase (C18:0) | Glycerol 3-phosphate + Octadecanoyl-phosphate (n-C18:0) => 1-octadecanoyl-sn-glycerol 3-phosphate + H+ + Phosphate | cytosol | - | WP_066710326.1 | -
1-octadecanoyl-sn-glycerol 3-phosphate O-acyltransferase (n-C18:0) | 1-octadecanoyl-sn-glycerol 3-phosphate + Octadecanoyl-ACP (n-C18:0ACP) => Acyl carrier protein + 1,2-dioctadecanoyl-sn-glycerol 3-phosphate | cytosol | 2.3.1.51 | WP_066706876.1 | -
CDP-diacylglycerol synthetase (n-C18:0) | CTP + H+ + 1,2-dioctadecanoyl-sn-glycerol 3-phosphate => CDP-1,2-dioctadecanoylglycerol + Diphosphate | cytosol | 2.7.7.41 | WP_066705975.1 | -
Phosphatidylglycerol synthase (n-C18:0) | CDP-1,2-dioctadecanoylglycerol + Glycerol 3-phosphate => CMP + H+ + Phosphatidylglycerophosphate (dioctadecanoyl, n-C18:0) | cytosol | 2.7.8.5 | WP_066709265.1 | -
Phosphatidylglycerol phosphate phosphatase (n-C18:0) | H2O + Phosphatidylglycerophosphate (dioctadecanoyl, n-C18:0) => Phosphatidylglycerol (dioctadecanoyl, n-C18:0) + Phosphate | cytosol | 3.1.3.27 | WP_084382770.1 | -
Phosphatidylserine syntase (n-C18:0) | CDP-1,2-dioctadecanoylglycerol + L-Serine => CMP + H+ + Phosphatidylserine (dioctadecanoyl, n-C18:0) | cytosol | 2.7.8.8 | WP_066710195.1 | -
Phosphatidylserine decarboxylase (n-C18:0) | H+ + Phosphatidylserine (dioctadecanoyl, n-C18:0) => CO2 + Phosphatidylethanolamine (dioctadecanoyl, n-C18:0) | cytosol | 4.1.1.65 | WP_066705315.1 | -
Phosphatidate phosphatase (n-C18:0) | H2O + 1,2-dioctadecanoyl-sn-glycerol 3-phosphate => 1,2-Diacyl-sn-glycerol (dioctadecanoyl, n-C18:0) + Phosphate | cytosol | - | - | -
Diacylglycerol kinase (n-C18:0) | 1,2-Diacyl-sn-glycerol (dioctadecanoyl, n-C18:0) + ATP => ADP + H+ + 1,2-dioctadecanoyl-sn-glycerol 3-phosphate | cytosol | - | WP_066704415.1 or WP_066710222.1 | -
Acyl-(acyl carrier protein):phosphate acyltransferase (C18:1) | H+ + Cis-octadec-11-enoyl-[acyl-carrier protein] (n-C18:1) + Phosphate => Acyl carrier protein + Octadecanoyl-phosphate (n-C18:1) | cytosol | - | WP_066705501.1 or (WP_066705501.1 and WP_066705508.1) | -
Acyl-phosphate:glycerol-3-phosphate acyltransferase (C18:1) | Glycerol 3-phosphate + Octadecanoyl-phosphate (n-C18:1) => 1-octadec-11-enoyl-sn-glycerol 3-phosphate + H+ + Phosphate | cytosol | - | WP_066710326.1 | -
1-octadec-7-enoyl-sn-glycerol 3-phosphate O-acyltransferase (n-C18:1) | 1-octadec-11-enoyl-sn-glycerol 3-phosphate + Cis-octadec-11-enoyl-[acyl-carrier protein] (n-C18:1) => Acyl carrier protein + 1,2-dioctadec-11-enoyl-sn-glycerol 3-phosphate | cytosol | 2.3.1.51 | WP_066706876.1 | -
CDP-diacylglycerol synthetase (n-C18:1) | CTP + H+ + 1,2-dioctadec-11-enoyl-sn-glycerol 3-phosphate => CDP-1,2-dioctadec-11-enoylglycerol + Diphosphate | cytosol | 2.7.7.41 | WP_066705975.1 | -
Phosphatidylglycerol synthase (n-C18:1) | CDP-1,2-dioctadec-11-enoylglycerol + Glycerol 3-phosphate => CMP + H+ + Phosphatidylglycerophosphate (dioctadec-11-enoyl, n-C18:1) | cytosol | 2.7.8.5 | WP_066709265.1 | -
Phosphatidylglycerol phosphate phosphatase (n-C18:1) | H2O + Phosphatidylglycerophosphate (dioctadec-11-enoyl, n-C18:1) => Phosphatidylglycerol (dioctadec-11-enoyl, n-C18:1) + Phosphate | cytosol | 3.1.3.27 | WP_084382770.1 | -
Phosphatidylserine syntase (n-C18:1) | CDP-1,2-dioctadec-11-enoylglycerol + L-Serine => CMP + H+ + Phosphatidylserine (dioctadec-11-enoyl, n-C18:1) | cytosol | 2.7.8.8 | WP_066710195.1 | -
Phosphatidylserine decarboxylase (n-C18:1) | H+ + Phosphatidylserine (dioctadec-11-enoyl, n-C18:1) => CO2 + Phosphatidylethanolamine (dioctadec-11-enoyl, n-C18:1) | cytosol | 4.1.1.65 | WP_066705315.1 | -
Phosphatidate phosphatase (n-C18:1) | H2O + 1,2-dioctadec-11-enoyl-sn-glycerol 3-phosphate => 1,2-Diacyl-sn-glycerol (dioctadec-11-enoyl, n-C18:1) + Phosphate | cytosol | - | - | -
Diacylglycerol kinase (n-C18:1) | 1,2-Diacyl-sn-glycerol (dioctadec-11-enoyl, n-C18:1) + ATP => ADP + H+ + 1,2-dioctadec-11-enoyl-sn-glycerol 3-phosphate | cytosol | - | WP_066704415.1 or WP_066710222.1 | -
Glycerophosphodiester phosphodiesterase (Glycerophosphocholine) | Sn-Glycero-3-phosphocholine + H2O => Choline + Glycerol 3-phosphate + H+ | cytosol | 3.1.4.46 | WP_066702513.1 or WP_066709610.1 | -
Glycerol-3-phosphate dehydrogenase (NAD) | Glycerol 3-phosphate + NAD+ <=> Dihydroxyacetone phosphate + H+ + NADH | cytosol | 1.1.1.94 | WP_066702331.1 or WP_066704449.1 | -
Glycerol-3-phosphate dehydrogenase (NADP) | Dihydroxyacetone phosphate + H+ + NADPH => Glycerol 3-phosphate + NADP+ | cytosol | 1.1.1.94 | WP_066702331.1 | -
Glycerophosphodiester phosphodiesterase (Glycerophosphoserine) | Glycerophosphoserine + H2O => Glycerol 3-phosphate + H+ + L-Serine | cytosol | 3.1.4.46 | WP_066702513.1 | -
Glycerophosphodiester phosphodiesterase (Glycerophosphoglycerol) | Glycerophosphoglycerol + H2O => Glycerol + Glycerol 3-phosphate + H+ | cytosol | 3.1.4.46 | WP_066702513.1 | -
Glycerophosphodiester phosphodiesterase (Glycerophosphoinositol) | Sn-Glycero-3-phospho-1-inositol + H2O => Glycerol 3-phosphate + H+ + Myo-Inositol | cytosol | 3.1.4.44 | WP_066702513.1 | -
Lysophospholipase L2 (2-acylglycerophosphotidate, n-C12:0) | 2-dodecanoyl-sn-glycerol 3-phosphate + H2O => Dodecanoate (n-C12:0) + Glycerol 3-phosphate + 2 H+ | cytosol | 3.1.1.5 | - | -
2-acyl-glycerophospho-ethanolamine acyltransferase (n-C12:0) | 2-Acyl-sn-glycero-3-phosphoethanolamine (n-C12:0) + ATP + Dodecanoate (n-C12:0) => AMP + Phosphatidylethanolamine (didodecanoyl, n-C12:0) + Diphosphate | cytosol | - | WP_066702562.1 or WP_066705254.1 | -
2-acyl-glycerophospho-glycerol acyltransferase (n-C12:0) | 2-Acyl-sn-glycero-3-phosphoglycerol (n-C12:0) + ATP + Dodecanoate (n-C12:0) => AMP + Phosphatidylglycerol (didodecanoyl, n-C12:0) + Diphosphate | cytosol | - | WP_066702562.1 or WP_066705254.1 | -
Lysophospholipase L2 (2-acylglycerophosphotidate, n-C14:0) | 2-tetradecanoyl-sn-glycerol 3-phosphate + H2O => Glycerol 3-phosphate + 2 H+ + Tetradecanoate (n-C14:0) | cytosol | 3.1.1.5 | - | -
2-acyl-glycerophospho-ethanolamine acyltransferase (n-C14:0) | 2-Acyl-sn-glycero-3-phosphoethanolamine (n-C14:0) + ATP + Tetradecanoate (n-C14:0) => AMP + Phosphatidylethanolamine (ditetradecanoyl, n-C14:0) + Diphosphate | cytosol | - | WP_066702562.1 or WP_066705254.1 | -
2-acyl-glycerophospho-glycerol acyltransferase (n-C14:0) | 2-Acyl-sn-glycero-3-phosphoglycerol (n-C14:0) + ATP + Tetradecanoate (n-C14:0) => AMP + Phosphatidylglycerol (ditetradecanoyl, n-C14:0) + Diphosphate | cytosol | - | WP_066702562.1 or WP_066705254.1 | -
Lysophospholipase L2 (2-acylglycerophosphotidate, n-C14:1) | 2-tetradec-7-enoyl-sn-glycerol 3-phosphate + H2O => Glycerol 3-phosphate + 2 H+ + Tetradecenoate (n-C14:1) | cytosol | 3.1.1.5 | - | -
2-acyl-glycerophospho-ethanolamine acyltransferase (n-C14:1) | 2-Acyl-sn-glycero-3-phosphoethanolamine (n-C14:1) + ATP + Tetradecenoate (n-C14:1) => AMP + Phosphatidylethanolamine (ditetradec-7-enoyl, n-C14:1) + Diphosphate | cytosol | - | WP_066702562.1 or WP_066705254.1 | -
2-acyl-glycerophospho-glycerol acyltransferase (n-C14:1) | 2-Acyl-sn-glycero-3-phosphoglycerol (n-C14:1) + ATP + Tetradecenoate (n-C14:1) => AMP + Phosphatidylglycerol (ditetradec-7-enoyl, n-C14:1) + Diphosphate | cytosol | - | WP_066702562.1 or WP_066705254.1 | -
Lysophospholipase L2 (2-acylglycerophosphotidate, n-C16:0) | 2-hexadecanoyl-sn-glycerol 3-phosphate + H2O => Glycerol 3-phosphate + 2 H+ + Hexadecanoate (n-C16:0) | cytosol | 3.1.1.5 | - | -
2-acyl-glycerophospho-ethanolamine acyltransferase (n-C16:0) | 2-Acyl-sn-glycero-3-phosphoethanolamine (n-C16:0) + ATP + Hexadecanoate (n-C16:0) => AMP + Phosphatidylethanolamine (dihexadecanoyl, n-C16:0) + Diphosphate | cytosol | 2.3.1.40 | WP_066702562.1 or WP_066705254.1 | -
2-acyl-glycerophospho-glycerol acyltransferase (n-C16:0) | 2-Acyl-sn-glycero-3-phosphoglycerol (n-C16:0) + ATP + Hexadecanoate (n-C16:0) => AMP + Phosphatidylglycerol (dihexadecanoyl, n-C16:0) + Diphosphate | cytosol | - | WP_066702562.1 or WP_066705254.1 | -
Lysophospholipase L2 (2-acylglycerophosphotidate, n-C16:1) | 2-hexadec-9-enoyl-sn-glycerol 3-phosphate + H2O => Glycerol 3-phosphate + 2 H+ + Hexadecenoate (n-C16:1) | cytosol | - | - | -
2-acyl-glycerophospho-ethanolamine acyltransferase (n-C16:1) | 2-Acyl-sn-glycero-3-phosphoethanolamine (n-C16:1) + ATP + Hexadecenoate (n-C16:1) => AMP + Phosphatidylethanolamine (dihexadec-9enoyl, n-C16:1) + Diphosphate | cytosol | - | WP_066702562.1 or WP_066705254.1 | -
2-acyl-glycerophospho-glycerol acyltransferase (n-C16:1) | 2-Acyl-sn-glycero-3-phosphoglycerol (n-C16:1) + ATP + Hexadecenoate (n-C16:1) => AMP + Phosphatidylglycerol (dihexadec-9-enoyl, n-C16:1) + Diphosphate | cytosol | - | WP_066702562.1 or WP_066705254.1 | -
Lysophospholipase L2 (2-acylglycerophosphotidate, n-C18:0) | 2-octadecanoyl-sn-glycerol 3-phosphate + H2O => Glycerol 3-phosphate + 2 H+ + Octadecanoate (n-C18:0) | cytosol | 3.1.1.5 | - | -
2-acyl-glycerophospho-ethanolamine acyltransferase (n-C18:0) | 2-Acyl-sn-glycero-3-phosphoethanolamine (n-C18:0) + ATP + Octadecanoate (n-C18:0) => AMP + Phosphatidylethanolamine (dioctadecanoyl, n-C18:0) + Diphosphate | cytosol | 2.3.1.40 | WP_066702562.1 or WP_066705254.1 | -
2-acyl-glycerophospho-glycerol acyltransferase (n-C18:0) | 2-Acyl-sn-glycero-3-phosphoglycerol (n-C18:0) + ATP + Octadecanoate (n-C18:0) => AMP + Phosphatidylglycerol (dioctadecanoyl, n-C18:0) + Diphosphate | cytosol | - | WP_066702562.1 or WP_066705254.1 | -
Lysophospholipase L2 (2-acylglycerophosphotidate, n-C18:1) | 2-octadec-11-enoyl-sn-glycerol 3-phosphate + H2O => Glycerol 3-phosphate + 2 H+ + Octadecenoate (n-C18:1) | cytosol | - | - | -
2-acyl-glycerophospho-ethanolamine acyltransferase (n-C18:1) | 2-Acyl-sn-glycero-3-phosphoethanolamine (n-C18:1) + ATP + Octadecenoate (n-C18:1) => AMP + Phosphatidylethanolamine (dioctadec-11-enoyl, n-C18:1) + Diphosphate | cytosol | - | WP_066702562.1 or WP_066705254.1 | -